A KEGG organism pathway
Organism: Equus caballus (horse) (Eukaryotes > Animals > Mammals > Perissodactyla)
Projected from a reference pathway through KEGG orthologs, so not all of it need apply to this organism.

Interactions and regulation (reference wiring, genes placed by orthology):
  Key: -> activation, -| inhibition, => induced expression, =| repressed expression, --- binding, -+- dissociation, ..> indirect effect, -/- lost interaction, ... state change.
  KIT -> PIK3CD group (PIK3CD, PIK3CB, PIK3CA, PIK3R1, PIK3R3, PIK3R2); GRB2; STAT3/STAT5A/STAT5B
  GRB2 -> SOS1/SOS2
  SOS1/SOS2 -> HRAS group (HRAS, KRAS, NRAS, 100051785 [KRAS])
  HRAS group -> PIK3CD group; BRAF/RAF1/ARAF
  PIK3CD group is linked to AKT3/AKT1/AKT2 via Phosphatidylinositol-3,4,5-trisphosphate
  AKT3/AKT1/AKT2 -> CHUK/IKBKB/IKBKG; MTOR (phosphorylation)
  AKT3/AKT1/AKT2 -| BAD (phosphorylation)
  CHUK/IKBKB/IKBKG ..> NFKB1/RELA
  MTOR -> RPS6KB2/RPS6KB1
  MTOR -| EIF4EBP1
  BRAF/RAF1/ARAF -> MAP2K1/MAP2K2 (phosphorylation)
  MAP2K1/MAP2K2 -> MAPK1/MAPK3 (phosphorylation)
  STAT3/STAT5A/STAT5B => PIM1; PIM2
  FLT3 -> PIK3CD group; GRB2; STAT3/STAT5A/STAT5B
  FLT3 -| CEBPA; SPI1
  SPI1 -/- CD14/111767791 [CD14]/111772122 [CD14]; ITGAM; 100059796 [FCGR1A]/111773647 [FCGR1A]
  CEBPA -/- PER2
  NRAS -> PIK3CD group; BRAF/RAF1/ARAF
  KRAS/100051785 [KRAS] -> PIK3CD group; BRAF/RAF1/ARAF
  RUNX1 -/- CSF1R; MPO; CSF2
  RUNX1/RUNX1T1 -| CEBPA; SPI1
  RUNX1/RUNX1T1 => JUP
  JUP => CCND1; MYC; PPARD
  JUP --- TCF7 group (TCF7, TCF7L1, TCF7L2, LEF1)
  SPI1 -/- CSF1R
  RARA/PML => CCNA2/CCNA1; JUP; RARA/ZBTB16; MYC
  RARA/PML -| SPI1
  RARA/PML =| CEBPE; BCL2A1
  RARA/ZBTB16 => CCNA2/CCNA1; JUP
  RARA/ZBTB16 =| DUSP6

Genes:
  PIK3CD (100051623): phosphatidylinositol 4,5-bisphosphate 3-kinase catalytic subunit delta isoform isoform X1 [K00922; EC 2.7.1.153]
  PIK3CB (100051753): phosphatidylinositol 4,5-bisphosphate 3-kinase catalytic subunit beta isoform [K00922; EC 2.7.1.153]
  PIK3CA (100058141): phosphatidylinositol 4,5-bisphosphate 3-kinase catalytic subunit alpha isoform isoform X1 [K00922; EC 2.7.1.153]
  BAD (100055447): bcl2-associated agonist of cell death [K02158]
  BCL2A1 (100049938): bcl-2-related protein A1 [K02162]
  NFKB1 (100067894): nuclear factor NF-kappa-B p105 subunit isoform X4 [K02580]
  TCF7 (100072786): transcription factor 7 isoform X1 [K02620]
  PER2 (100034167): period circadian protein homolog 2 [K02633]
  PIK3R1 (100050227): phosphatidylinositol 3-kinase regulatory subunit alpha isoform X3 [K02649]
  PIK3R3 (100052122): phosphatidylinositol 3-kinase regulatory subunit gamma isoform X1 [K02649]
  PIK3R2 (100146348): phosphatidylinositol 3-kinase regulatory subunit beta [K02649]
  HRAS (100055481): GTPase HRas isoform X1 [K02833]
  SOS1 (100053889): son of sevenless homolog 1 isoform X1 [K03099]
  SOS2 (100066282): son of sevenless homolog 2 isoform X1 [K03099]
  GRB2 (100051866): growth factor receptor-bound protein 2 [K04364]
  BRAF (100065760): serine/threonine-protein kinase B-raf isoform X2 [K04365; EC 2.7.11.1]
  RAF1 (100051110): RAF proto-oncogene serine/threonine-protein kinase isoform X1 [K04366; EC 2.7.11.1]
  MAP2K1 (100065996): dual specificity mitogen-activated protein kinase kinase 1 isoform X2 [K04368; EC 2.7.12.2]
  MAP2K2 (100063190): dual specificity mitogen-activated protein kinase kinase 2 [K04369; EC 2.7.12.2]
  MAPK1 (100057701): mitogen-activated protein kinase 1 isoform X2 [K04371; EC 2.7.11.24]
  MAPK3 (100066173): mitogen-activated protein kinase 3 [K04371; EC 2.7.11.24]
  MYC (100068097): myc proto-oncogene protein [K04377]
  CD14 (100630219): monocyte differentiation antigen CD14 precursor [K04391]
  111767791: monocyte differentiation antigen CD14-like [K04391]
  111772122: monocyte differentiation antigen CD14-like [K04391]
  AKT3 (100054961): RAC-gamma serine/threonine-protein kinase isoform X1 [K04456; EC 2.7.11.1]
  AKT1 (100061130): RAC-alpha serine/threonine-protein kinase isoform X1 [K04456; EC 2.7.11.1]
  AKT2 (100064671): RAC-beta serine/threonine-protein kinase [K04456; EC 2.7.11.1]
  CHUK (100070393): inhibitor of nuclear factor kappa-B kinase subunit alpha isoform X1 [K04467; EC 2.7.11.10]
  TCF7L1 (100067427): transcription factor 7-like 1 [K04490]
  TCF7L2 (100059146): transcription factor 7-like 2 isoform X1 [K04491]
  LEF1 (100072938): lymphoid enhancer-binding factor 1 isoform X6 [K04492]
  CCND1 (102149114): G1/S-specific cyclin-D1 [K04503]
  PPARD (100053404): peroxisome proliferator-activated receptor delta [K04504]
  RPS6KB2 (100053005): ribosomal protein S6 kinase beta-2 [K04688; EC 2.7.11.1]
  RPS6KB1 (100057481): ribosomal protein S6 kinase beta-1 isoform X1 [K04688; EC 2.7.11.1]
  STAT3 (100034011): signal transducer and activator of transcription 3 [K04692]
  PIM1 (100053898): serine/threonine-protein kinase pim-1 [K04702; EC 2.7.11.1]
  RELA (100057483): transcription factor p65 [K04735]
  CSF1R (100060422): macrophage colony-stimulating factor 1 receptor precursor [K05090; EC 2.7.10.1]
  KIT (100009704): mast/stem cell growth factor receptor Kit precursor [K05091; EC 2.7.10.1]
  FLT3 (100061780): receptor-type tyrosine-protein kinase FLT3 isoform X1 [K05092; EC 2.7.10.1]
  CSF2 (100033981): granulocyte-macrophage colony-stimulating factor precursor [K05427]
  ITGAM (100064803): integrin alpha-M isoform X1 [K06461]
  100059796: LOW QUALITY PROTEIN: high affinity immunoglobulin gamma Fc receptor I [K06498]
  111773647: high affinity immunoglobulin gamma Fc receptor I-like [K06498]
  CCNA2 (100072219): cyclin-A2 [K06627]
  CCNA1 (100147188): cyclin-A1 [K06627]
  MTOR (100051341): serine/threonine-protein kinase mTOR isoform X3 [K07203; EC 2.7.11.1]
  EIF4EBP1 (100057875): eukaryotic translation initiation factor 4E-binding protein 1 [K07205]
  IKBKB (100050167): inhibitor of nuclear factor kappa-B kinase subunit beta isoform X1 [K07209; EC 2.7.11.10]
  IKBKG (100058432): NF-kappa-B essential modulator [K07210]
  100051785: LOW QUALITY PROTEIN: GTPase KRas-like [K07827]
  KRAS (100064473): GTPase KRas isoform X1 [K07827]
  NRAS (100059469): GTPase NRas [K07828]
  RUNX1 (100051950): runt-related transcription factor 1 isoform X1 [K08367]
  RARA (100054274): retinoic acid receptor alpha isoform X3 [K08527]
  PIM2 (100062483): serine/threonine-protein kinase pim-2 [K08806; EC 2.7.11.1]
  ARAF (100061212): serine/threonine-protein kinase A-Raf isoform X2 [K08845; EC 2.7.11.1]
  CEBPA (111775177): CCAAT/enhancer-binding protein alpha [K09055]
  SPI1 (100051397): transcription factor PU.1 isoform X2 [K09438]
  CEBPE (100052512): CCAAT/enhancer-binding protein epsilon [K10051]
  RUNX1T1 (100050630): LOW QUALITY PROTEIN: protein CBFA2T1 [K10053]
  PML (100062744): protein PML isoform X1 [K10054; EC 2.3.2.-]
  ZBTB16 (100062269): zinc finger and BTB domain-containing protein 16 [K10055]
  JUP (100053295): junction plakoglobin [K10056]
  MPO (100070920): myeloperoxidase [K10789; EC 1.11.2.2]
  STAT5A (100052904): signal transducer and activator of transcription 5A isoform X1 [K11223]
  STAT5B (100052954): signal transducer and activator of transcription 5B isoform X3 [K11224]
  DUSP6 (100051565): dual specificity protein phosphatase 6 [K21946; EC 3.1.3.16, 3.1.3.48]

Name of this pathway: Acute myeloid leukemia - Equus caballus (horse)
KEGG pathway ecb05221
Class: Human Diseases > Cancer: specific types

Acute myeloid leukemia (AML) is a disease that is characterized by uncontrolled proliferation of clonal neoplastic cells and accumulation in the bone marrow of blasts with an impaired differentiation program. AML accounts for approximately 80% of all adult leukemias and remains the most common cause of leukemia death. Two major types of genetic events have been described that are crucial for leukemic transformation. A proposed necessary first event is disordered cell growth and upregulation of cell survival genes. The most common of these activating events were observed in the RTK Flt3, in N-Ras and K-Ras, in Kit, and sporadically in other RTKs. Alterations in myeloid transcription factors governing hematopoietic differentiation provide second necessary event for leukemogenesis. Transcription factor fusion proteins such as AML-ETO, PML-RARalpha or PLZF-RARalpha block myeloid cell differentiation by repressing target genes. In other cases, the transcription factors themselves are mutated.
